One subsystem of EMBL GEMs Legionella israelensis Bercovier 4, a genome-scale metabolic model of Legionella israelensis Bercovier 4: 3 reactions and 2 genes.
The model file names no subsystems; reactions are grouped by the subsystem or pathway that their identifiers have in BiGG, VMH, KEGG or MetaCyc, so a group may be only a fragment of its pathway.

1. L-2,3,4,5-tetrahydrodipicolinate N2-acetyltransferase, EC 2.3.1.89
   Acetyl-CoA + H2O + 2,3,4,5-Tetrahydrodipicolinate -> CoA + N-Acetyl-L-2-amino-6-oxopimelate  (cytosol)
   Genes: WP_058502188.1

2. E N-acetyl-L,L-diaminopimelate aminotransferase, EC 2.6.1.-
   L-Glutamate + N-Acetyl-L-2-amino-6-oxopimelate <-> 2-Oxoglutarate + N6-Acetyl-LL-2,6-diaminoheptanedioate  (cytosol)
   Genes: WP_058503056.1

3. N-acetyl-L,L-diaminopimelate deacetylase, EC 3.5.1.47
   H2O + N6-Acetyl-LL-2,6-diaminoheptanedioate <-> LL-2,6-Diaminoheptanedioate + Acetate  (cytosol)

Genes: WP_058503056.1, WP_058502188.1

Subsystem: Lysine biosynthesis